Siroheme biosynthesis in Limnohabitans parvus II-B4

Class: Porphyrin-containing compound metabolism. Proteins placed by automatic annotation (unreviewed entries).

Other members. Genes: B9Z37_10760 (A0A315E709)
